DUMP biosynthesis in Fervidicoccus fontis Kam940

Class: Pyrimidine metabolism. Proteins placed by automatic annotation (unreviewed entries).

Sub-pathway: dUMP from dCTP (dUTP route)
Step 1 of 2: dCTP deaminase (EC 3.5.4.13). Genes: dcd (FFONT_0895, I0A1M6)
  dCTP + H2O + H(+) = dUTP + NH4(+) [RHEA:22680]
